A KEGG organism pathway
Organism: Leptopilina boulardi (Eukaryotes > Animals > Insects > Hymenoptera)
Derived from the reference map by orthology, which does not show that the pathway is active here.
Only part of this genome's gene assignments is listed here.

Reactions:
Lactosylceramide => Globotriaosylceramide. UDP-D-galactose + Lactosylceramide <=> UDP + Globotriaosylceramide (R05960, EC 2.4.1.228). Catalysed by lactosylceramide 4-alpha-galactosyltransferase: 127281727.
Globoside => Globotriaosylceramide. H2O + Globoside <=> N-Acetyl-D-galactosamine + Globotriaosylceramide (R05963, EC 3.2.1.52). Catalysed by hexosaminidase: 127278905, Hexo1 (127289836).
Galactosylgloboside => Globo-H. GDP-L-fucose + Galactosylgloboside <=> GDP + Globo-H (R05968, EC 2.4.1.69). Catalysed by galactoside 2-L-fucosyltransferase 1/2: 127288464.
Forssman antigen => Globoside. H2O + Forssman antigen <=> N-Acetyl-D-galactosamine + Globoside (R05966, EC 3.2.1.49). Catalysed by alpha-N-acetylgalactosaminidase: 127280474.
Globoside => IV4-alpha-Gal-Gb4Cer. UDP-D-galactose + Globoside <=> UDP + IV4-alpha-Gal-Gb4Cer (R11376, EC 2.4.1.228). Catalysed by lactosylceramide 4-alpha-galactosyltransferase: 127281727.
NORint => NOR2 antigen. UDP-D-galactose + NORint <=> UDP + NOR2 antigen (R11377, EC 2.4.1.228). Catalysed by lactosylceramide 4-alpha-galactosyltransferase: 127281727.

Name of this pathway: Glycosphingolipid biosynthesis - globo and isoglobo series - Leptopilina boulardi
KEGG pathway lbd00603
Class: Metabolism > Glycan biosynthesis and metabolism
